Gut microbiome atlas model msp_0453: genome-scale metabolic model of unclassified Clostridiales 5 (metagenomic species pangenome msp_0453)
An automatically built model of a metagenomic species pangenome from the Human Gut Microbiome Atlas. It has no gene rules.

The model has 1519 reactions, 1522 metabolites and 0 genes. Metabolites by compartment: cytosol 1372, boundary 149, extracellularC 1.
The model file names no subsystems; reactions are grouped by the subsystem or pathway that their identifiers have in BiGG, VMH, KEGG or MetaCyc, so a group may be only a fragment of its pathway.

Subsystems (reactions, genes):
- Reactions with no subsystem: 449, 0
- Transport: 160, 0
- Exchange and demand reactions: 141, 0
- Purine metabolism: 62, 0
- Pyrimidine metabolism: 45, 0
- Porphyrin and chlorophyll metabolism: 34, 0
- Cysteine and methionine metabolism: 31, 0
- Fatty acid biosynthesis: 25, 0
- Glycine, serine and threonine metabolism: 23, 0
- Arginine and proline metabolism: 23, 0
- Alanine, aspartate and glutamate metabolism: 18, 0
- Aminoacyl-tRNA biosynthesis: 18, 0
- Glycolysis / Gluconeogenesis: 17, 0
- Galactose metabolism: 17, 0
- One carbon pool by folate: 17, 0
- Nicotinate and nicotinamide metabolism: 16, 0
- Terpenoid backbone biosynthesis: 16, 0
- Starch and sucrose metabolism: 15, 0
- Pentose phosphate pathway: 14, 0
- Drug metabolism - other enzymes: 14, 0
- Amino sugar and nucleotide sugar metabolism: 13, 0
- Lysine biosynthesis: 13, 0
- Phenylalanine, tyrosine and tryptophan biosynthesis: 13, 0
- Fructose and mannose metabolism: 13, 0
- Pentose and glucuronate interconversions: 12, 0
- Glycerolipid metabolism: 11, 0
- Peptidoglycan biosynthesis: 11, 0
- Propanoate metabolism: 10, 0
- Thiamine metabolism: 10, 0
- Valine, leucine and isoleucine degradation: 10, 0
- Pantothenate and CoA biosynthesis: 9, 0
- Glyoxylate and dicarboxylate metabolism: 9, 0
- Glycerophospholipid metabolism: 9, 0
- Butanoate metabolism: 8, 0
- Methane metabolism: 7, 0
- Pyruvate metabolism: 7, 0
- Benzoate degradation: 7, 0
- Streptomycin biosynthesis: 6, 0
- Citrate cycle (TCA cycle): 6, 0
- Histidine metabolism: 6, 0
- Sphingolipid metabolism: 6, 0
- Valine, leucine and isoleucine biosynthesis: 6, 0
- Biosynthesis of unsaturated fatty acids: 6, 0
- Nitrogen metabolism: 5, 0
- Riboflavin metabolism: 5, 0
- Folate biosynthesis: 5, 0
- Tryptophan metabolism: 5, 0
- Cyanoamino acid metabolism: 5, 0
- D-Glutamine and D-glutamate metabolism: 4, 0
- Sulfur metabolism: 4, 0
- Phenylalanine metabolism: 4, 0
- Biotin metabolism: 4, 0
- Primary bile acid biosynthesis: 4, 0
- Aminobenzoate degradation: 4, 0
- Selenocompound metabolism: 4, 0
- Lipopolysaccharide biosynthesis: 4, 0
- Drug metabolism - cytochrome P450: 4, 0
- Vitamin B6 metabolism: 3, 0
- Taurine and hypotaurine metabolism: 3, 0
- C5-Branched dibasic acid metabolism: 3, 0
- Glutathione metabolism: 3, 0
- Inositol phosphate metabolism: 3, 0
- Fatty Acid Degradation: 3, 0
- alpha-Linolenic acid metabolism: 3, 0
- D-Alanine metabolism: 2, 0
- Synthesis and degradation of ketone bodies: 2, 0
- Lysine degradation: 2, 0
- Ubiquinone and other terpenoid-quinone biosynthesis: 2, 0
- Carbon fixation in photosynthetic organisms: 2, 0
- L-idonate degradation: 2, 0
- Retinol metabolism: 2, 0
- Caprolactam degradation: 2, 0
- Styrene degradation: 2, 0
- Atrazine degradation: 2, 0
- Butirosin and neomycin biosynthesis: 2, 0
- Naphthalene degradation: 2, 0
- Metabolism of xenobiotics by cytochrome P450: 2, 0
- Ether lipid metabolism: 2, 0
- Lipoic acid metabolism: 2, 0
- Chloroalkane and chloroalkene degradation: 2, 0
- (aminomethyl)phosphonate degradation: 1, 0
- pyruvate fermentation to acetate and lactate I: 1, 0
- superoxide radicals degradation: 1, 0
- Carbon fixation pathways in prokaryotes: 1, 0
- sorbitol biosynthesis II: 1, 0
- Fatty acid elongation: 1, 0
- Toluene degradation: 1, 0
- succinoglycan biosynthesis: 1, 0
- D-arabinose degradation II: 1, 0
- sedoheptulose bisphosphate bypass: 1, 0
- L-lysine biosynthesis I: 1, 0
- superpathway of seleno-compound metabolism: 1, 0
- Steroid hormone biosynthesis: 1, 0
- D-Arginine and D-ornithine metabolism: 1, 0
- lactose degradation II: 1, 0
- Tyrosine metabolism: 1, 0
- Phenylpropanoid biosynthesis: 1, 0
- Chlorocyclohexane and chlorobenzene degradation: 1, 0
- poly(ribitol phosphate) wall teichoic acid biosynthesis I (B. subtilis): 1, 0
- acetyl-CoA fermentation to butanoate II: 1, 0
- Biosynthesis of ansamycins: 1, 0
- glycine betaine biosynthesis IV (from glycine): 1, 0
- long-chain fatty acid activation: 1, 0
- N-Glycan biosynthesis: 1, 0
- S-adenosyl-L-methionine cycle I: 1, 0
- Glycosphingolipid biosynthesis - ganglio series: 1, 0
- Penicillin and cephalosporin biosynthesis: 1, 0
- vancomycin resistance I: 1, 0
- Ascorbate and aldarate metabolism: 1, 0
- enterobacterial common antigen biosynthesis: 1, 0
- superpathway of cytosolic glycolysis (plants), pyruvate dehydrogenase and TCA cycle: 1, 0
- superpathway of fatty acid biosynthesis II (plant): 1, 0
- spermine and spermidine degradation I: 1, 0
- superpathway of phospholipid biosynthesis I (bacteria): 1, 0
- fructoselysine and psicoselysine degradation: 1, 0
- Flavone and flavonol biosynthesis: 1, 0
- Phosphonate and phosphinate metabolism: 1, 0
- sulfide oxidation III (persulfide dioxygenase): 1, 0
- ketogluconate metabolism: 1, 0
- Limonene and pinene degradation: 1, 0
- ATP biosynthesis: 1, 0
- L-leucine degradation I: 1, 0

Biomass reaction Biomass_Bacteria: 54.613 H2O + 59.98 ATP + 0.001787 NAD + 4.5e-05 NADH + 0.000335 NADPH + 0.000112 NADP + 0.000168 CoA + 0.01128 NH3 + 0.000223 FAD + 0.000223 Pyridoxal phosphate + 0.000223 S-Adenosyl-L-methionine + 0.000279 Acetyl-CoA + 0.2557 L-Glutamate + 0.000223 Heme + 0.003008 Mn2+ + 0.5953 Glycine + 0.003008 Zn2+ + 0.4991 L-Alanine + 0.2091 GTP + 0.3334 L-Lysine + 0.2342 L-Aspartate + 0.000223 GSH + 0.00376 Sulfate + 0.2874 L-Arginine + 0.1298 CTP + 0.2557 L-Glutamine + 0.2097 L-Serine + 0.000223 TPP + 0.003008 Cu2+ + 0.1493 L-Methionine + 0.1401 UTP + 0.004512 Ca2+ + 0.05523 L-Tryptophan + 0.18 L-Phenylalanine + 0.134 L-Tyrosine + 3.1e-05 Malonyl-CoA + 9.8e-05 Succinyl-CoA + 0.08899 L-Cysteine + 0.000223 Tetrahydrofolate + 0.004512 Cl- + 0.4378 L-Leucine + 0.02481 dATP + 0.03327 Putrescine + 0.0921 L-Histidine + 0.000223 5-10-Methylenetetrahydrofolate + 0.2148 L-Proline + 0.2342 L-Asparagine + 0.003008 Co2+ + 0.4119 L-Valine + 0.2465 L-Threonine + 0.000223 10-Formyltetrahydrofolate + 0.000223 Chorismate + 0.000223 Riboflavin + 0.02561 dGTP + 0.007519 Mg + 0.006744 Spermidine + 0.2823 L-Isoleucine + 0.000223 5-Methyltetrahydrofolate + 0.02561 dCTP + 0.02481 TTP + 0.000223 Siroheme + 5.5e-05 Bactoprenyl diphosphate + 0.006767 Fe2+ + 0.006767 fe3 + 0.001345 two linked disacharide tripeptide murein units (uncrosslinked, middle of chain) + 0.000605 two disacharide linked murein units, tripeptide crosslinked tetrapeptide (A2pm->D-ala) (middle of chain) + 0.005381 two linked disacharide tetrapeptide murein units (uncrosslinked, middle of chain) + 0.005448 two disacharide linked murein units, tetrapeptide corsslinked tetrapeptide (A2pm->D-ala) (middle of chain) + 0.000673 three disacharide linked murein units (tetrapeptide crosslinked tetrapeptide (A2pm->D-ala) & tetrapeptide corsslinked tetrapeptide (A2pm->D-ala)) (middle of chain) => 59.81 ADP + 58.8062 Phosphate + 0.7498 PPi + 59.81 H+ + Biomass